Organism: Humulus lupulus

Inferred computationally, by protein orthology, from the curated rice pathway; names of forms and residue numbers follow that pathway's proteins.

Steps in order:

Reaction 1: 2-ketoadipate + lipoamide ---> S-glutaryldihydroliopamide + CO2
Inputs: 2-OA + LIPAM
Outputs: S-glutaryldihydrolipoamide + CO2
Takes place in: mitochondrial matrix
Enzyme or catalyst: HUMLU_hap_008426F.g1.t1, oxoglutarate dehydrogenase (succinyl-transferring) activity (EC 1.2.4.2)
Where:
  2-OA = 2-oxoadipate(2-)
  LIPAM = lipoamide
  S-glutaryldihydrolipoamide = S(8)-glutaryldihydrolipoamide
Leads to: step 2

Reaction 2: S-glutaryldihydrolipoamide + succinyl-CoA ----> Glutaryl-CoA + S-succinyldihydrolipoamide
Inputs: S-glutaryldihydrolipoamide + SUCC-CoA
Outputs: S-succinyldihydrolipoamide + GL-CoA
Takes place in: mitochondrial matrix
Enzyme or catalyst: Homologues of 2-oxoglutarate dehydrogenase E2 component, dihydrolipoyllysine-residue succinyltransferase activity (EC 2.3.1.61)
Where:
  SUCC-CoA = succinyl-CoA(5-)
  S-succinyldihydrolipoamide = S(8)-succinyldihydrolipoamide
  GL-CoA = glutaryl-CoA(5-)
  Homologues of 2-oxoglutarate dehydrogenase E2 component = any of HUMLU_hap_001522F_002.g1.t1, HUMLU_hap_001522F_001.g2.t2

Participating genes (3): HUMLU_hap_001522F_001.g2.t2, HUMLU_hap_001522F_002.g1.t1, HUMLU_hap_008426F.g1.t1

Pathway: Lysine degradation II
Plant Reactome R-HLH-1119365

Parent pathway: Amino acid catabolism